A KEGG organism pathway
Organism: Thioclava electrotropha (Prokaryotes > Bacteria > Alphaproteobacteria > Thioclava)
The steps and any description are KEGG's general ones. This genome's genes are matched to them by orthology.

## Reaction sequence 1
1. Uracil <=> 5,6-Dihydrouracil. 5,6-Dihydrouracil + NAD+ <=> Uracil + NADH + H+ (R00977, EC 1.3.1.1). Catalysed by dihydropyrimidine dehydrogenase (NAD+) subunit PreT: AKL02_006555; dihydropyrimidine dehydrogenase (NAD+) subunit PreA: preA (AKL02_006560).
2. 5,6-Dihydrouracil <=> 3-Ureidopropionate. 5,6-Dihydrouracil + H2O <=> 3-Ureidopropionate (R02269, EC 3.5.2.2). Catalysed by dihydropyrimidinase: hydA (AKL02_006600).
3. 3-Ureidopropionate <=> beta-Alanine. 3-Ureidopropionate + H2O <=> beta-Alanine + CO2 + Ammonia (R00905, EC 3.5.1.6). Catalysed by beta-ureidopropionase / N-carbamoyl-L-amino-acid hydrolase: AKL02_004645, AKL02_006595.
4. New starting compound: Thymine => (R)-5,6-Dihydrothymine. (R)-5,6-Dihydrothymine + NAD+ <=> Thymine + NADH + H+ (R11026, EC 1.3.1.1). Catalysed by dihydropyrimidine dehydrogenase (NAD+) subunit PreT: AKL02_006555; dihydropyrimidine dehydrogenase (NAD+) subunit PreA: preA.
5. (R)-5,6-Dihydrothymine => (R)-3-Ureidoisobutyrate. (R)-5,6-Dihydrothymine + H2O <=> (R)-3-Ureidoisobutyrate (R03055, EC 3.5.2.2). Catalysed by dihydropyrimidinase: hydA.
6. (R)-3-Ureidoisobutyrate => (R)-3-Amino-2-methylpropanoate. (R)-3-Ureidoisobutyrate + H2O <=> (R)-3-Amino-2-methylpropanoate + CO2 + Ammonia (R04666, EC 3.5.1.6). Catalysed by beta-ureidopropionase / N-carbamoyl-L-amino-acid hydrolase: AKL02_004645, AKL02_006595.

## Further reactions
  Propenoyl-CoA <=> 3-Hydroxypropionyl-CoA. 3-Hydroxypropionyl-CoA <=> Propenoyl-CoA + H2O (R03045, EC 4.2.1.17). Catalysed by 3-hydroxyacyl-CoA dehydrogenase / enoyl-CoA hydratase / 3-hydroxybutyryl-CoA epimerase: AKL02_001010.
  3-Oxopropanoate => Acetyl-CoA. 3-Oxopropanoate + CoA + NAD+ <=> Acetyl-CoA + CO2 + NADH + H+ (R00705, EC 1.2.1.18, 1.2.1.27). Catalysed by malonate-semialdehyde dehydrogenase (acetylating) / methylmalonate-semialdehyde dehydrogenase: AKL02_007390.
  3-Oxopropanoate => Acetyl-CoA. 3-Oxopropanoate + CoA + NADP+ <=> Acetyl-CoA + CO2 + NADPH + H+ (R00706, EC 1.2.1.18). Catalysed by malonate-semialdehyde dehydrogenase (acetylating) / methylmalonate-semialdehyde dehydrogenase: AKL02_007390.
  3-Oxopropanoate <=> beta-Alanine. L-Alanine + 3-Oxopropanoate <=> Pyruvate + beta-Alanine (R00907, EC 2.6.1.18). Catalysed by beta-alanine--pyruvate transaminase: AKL02_006575.
  beta-Alanine <=> 3-Oxopropanoate. beta-Alanine + 2-Oxoglutarate <=> 3-Oxopropanoate + L-Glutamate (R00908, EC 2.6.1.19). Catalysed by 4-aminobutyrate aminotransferase: AKL02_016800.
  beta-Alanine => Pantothenate. ATP + (R)-Pantoate + beta-Alanine <=> AMP + Diphosphate + Pantothenate (R02473, EC 6.3.2.1). Catalysed by pantoate--beta-alanine ligase: AKL02_001875.
  3-Aminopropanal => beta-Alanine. 3-Aminopropanal + NAD+ + H2O <=> beta-Alanine + NADH + H+ (R00904, EC 1.2.1.3). Catalysed by aldehyde dehydrogenase (NAD+): AKL02_001860, AKL02_006145, AKL02_014110, AKL02_018940.
  4-Aminobutyraldehyde => 4-Aminobutanoate. 4-Aminobutyraldehyde + NAD+ + H2O <=> 4-Aminobutanoate + NADH + H+ (R02549, EC 1.2.1.3). Catalysed by aldehyde dehydrogenase (NAD+): AKL02_001860, AKL02_006145, AKL02_014110, AKL02_018940.

Name of this pathway: beta-Alanine metabolism - Thioclava electrotropha
KEGG pathway tec00410
Class: Metabolism > Metabolism of other amino acids

## Modules complete in this genome
  Pyrimidine degradation, uracil => beta-alanine, thymine => 3-aminoisobutanoate (M00046)
